Organism: Arenibacter nanhaiticus. Proteins placed by automatic annotation (unreviewed entries).

Sub-pathway: IMP from 5-formamido-1-(5-phospho-D-ribosyl)imidazole-4-carboxamide
Step 1 of 1: IMP cyclohydrolase (EC 3.5.4.10); phosphoribosylaminoimidazolecarboxamide formyltransferase (EC 2.1.2.3). Genes: purH (SAMN04487911_10833, A0A1M6F8F7)
  IMP + H2O = 5-formamido-1-(5-phospho-D-ribosyl)imidazole-4-carboxamide [RHEA:18445]
  (6R)-10-formyltetrahydrofolate + 5-amino-1-(5-phospho-beta-D-ribosyl)imidazole-4-carboxamide = 5-formamido-1-(5-phospho-D-ribosyl)imidazole-4-carboxamide + (6S)-5,6,7,8-tetrahydrofolate [RHEA:22192]

Sub-pathway: N(1)-(5-phospho-D-ribosyl)glycinamide from 5-phospho-alpha-D-ribose 1-diphosphate
Step 2 of 2: phosphoribosylamine--glycine ligase (EC 6.3.4.13). Genes: purD (SAMN04487911_10154, A0A1M6A2V6)
  5-phospho-beta-D-ribosylamine + glycine + ATP = N(1)-(5-phospho-beta-D-ribosyl)glycinamide + ADP + phosphate + H(+) [RHEA:17453]

Sub-pathway: N(2)-formyl-N(1)-(5-phospho-D-ribosyl)glycinamide from N(1)-(5-phospho-D-ribosyl)glycinamide (10-formyl THF route)
Step 1 of 1: phosphoribosylglycinamide formyltransferase 1 (EC 2.1.2.2). Genes: purN (SAMN04487911_10495, A0A1M6CXV2)
  N(1)-(5-phospho-beta-D-ribosyl)glycinamide + (6R)-10-formyltetrahydrofolate = N(2)-formyl-N(1)-(5-phospho-beta-D-ribosyl)glycinamide + (6S)-5,6,7,8-tetrahydrofolate + H(+) [RHEA:15053]

Sub-pathway: 5-amino-1-(5-phospho-D-ribosyl)imidazole from N(2)-formyl-N(1)-(5-phospho-D-ribosyl)glycinamide
Step 1 of 2: phosphoribosylformylglycinamidine synthase (EC 6.3.5.3). Genes: purL (SAMN04487911_10686, A0A1M6EAF4)
  N(2)-formyl-N(1)-(5-phospho-beta-D-ribosyl)glycinamide + L-glutamine + ATP + H2O = 2-formamido-N(1)-(5-O-phospho-beta-D-ribosyl)acetamidine + L-glutamate + ADP + phosphate + H(+) [RHEA:17129]
Step 2 of 2: phosphoribosylformylglycinamidine cyclo-ligase (EC 6.3.3.1). Genes: SAMN04487911_102239 (A0A1M6BKW0)
  2-formamido-N(1)-(5-O-phospho-beta-D-ribosyl)acetamidine + ATP = 5-amino-1-(5-phospho-beta-D-ribosyl)imidazole + ADP + phosphate + H(+) [RHEA:23032]

Sub-pathway: 5-amino-1-(5-phospho-D-ribosyl)imidazole-4-carboxylate from 5-amino-1-(5-phospho-D-ribosyl)imidazole (N5-CAIR route)
Step 1 of 2: 5-(carboxyamino)imidazole ribonucleotide synthase (EC 6.3.4.18). Genes: purK (SAMN04487911_10742, A0A1M6ET96)
  5-amino-1-(5-phospho-beta-D-ribosyl)imidazole + hydrogencarbonate + ATP = 5-carboxyamino-1-(5-phospho-D-ribosyl)imidazole + ADP + phosphate + 2 H(+) [RHEA:19317]
Step 2 of 2: 5-(carboxyamino)imidazole ribonucleotide mutase (EC 5.4.99.18). Genes: purE (SAMN04487911_10741, A0A1M6ET05)
  5-carboxyamino-1-(5-phospho-D-ribosyl)imidazole + H(+) = 5-amino-1-(5-phospho-D-ribosyl)imidazole-4-carboxylate [RHEA:13193]

Sub-pathway: 5-amino-1-(5-phospho-D-ribosyl)imidazole-4-carboxamide from 5-amino-1-(5-phospho-D-ribosyl)imidazole-4-carboxylate
Step 1 of 2: phosphoribosylaminoimidazolesuccinocarboxamide synthase (EC 6.3.2.6). Genes: purC (SAMN04487911_14112, A0A1M6MG08)
  5-amino-1-(5-phospho-D-ribosyl)imidazole-4-carboxylate + L-aspartate + ATP = (2S)-2-[5-amino-1-(5-phospho-beta-D-ribosyl)imidazole-4-carboxamido]succinate + ADP + phosphate + 2 H(+) [RHEA:22628]
Step 2 of 2: adenylosuccinate lyase (EC 4.3.2.2). Genes: SAMN04487911_106132 (A0A1M6EF97)
  N(6)-(1,2-dicarboxyethyl)-AMP = fumarate + AMP [RHEA:16853]
  (2S)-2-[5-amino-1-(5-phospho-beta-D-ribosyl)imidazole-4-carboxamido]succinate = 5-amino-1-(5-phospho-beta-D-ribosyl)imidazole-4-carboxamide + fumarate [RHEA:23920]

Sub-pathway: formate from 10-formyl-5,6,7,8-tetrahydrofolate
Step 1 of 1: formyltetrahydrofolate deformylase (EC 3.5.1.10). Genes: purU (SAMN04487911_102230, A0A1M6BKH4)
  (6R)-10-formyltetrahydrofolate + H2O = (6S)-5,6,7,8-tetrahydrofolate + formate + H(+) [RHEA:19833]

Pathway: IMP biosynthesis via de novo pathway (purine metabolism) in Arenibacter nanhaiticus.
